MapMan bin: RNA biosynthesis > transcriptional regulation > transcription factor (ULT)
Species: Ceratophyllum demersum
Database: MapMan bin assignment (PLAZA 5.0)
Identifier: 15.5.42
Parent bin: RNA biosynthesis > transcriptional regulation

Genes assigned to this bin (2):
- CDE12G0250
- CDE01G0782
